Thymidylate biosynthesis in Acidiferrobacter SPIII 3

Genome GCF_003184265.1 (Gammaproteobacteria); 4 of 7 orthologous groups present.

- Dcd, dCTP deaminase (COG0717; EC 3.5.4.13): C4901_RS18430 (WP_240611855.1, 81 aa)
- Dut, dUTP pyrophosphatase (dUTPase) (COG0756; EC 3.6.1.23): C4901_RS04025 (WP_110136238.1, 153 aa)
- ThyA, Thymidylate synthase (COG0207; EC 2.1.1.45): C4901_RS08505 (WP_110136966.1, 264 aa)
- Tmk, Thymidylate kinase (COG0125; EC 2.7.4.9): C4901_RS08900 (WP_110137026.1, 208 aa)
Not found in this genome: NrdD (COG1328), Dut2 (COG4508), ThyX (COG1351)
